A KEGG organism pathway
Organism: Camelus bactrianus (Bactrian camel) (Eukaryotes > Animals > Mammals > Artiodactyla)
Genes are placed on KEGG's reference pathway by orthology. The organism may not use every step.

Interactions and regulation (reference wiring, genes placed by orthology)
  2-5A activates OAS1/105082455 [OAS] and RNASEL.
  RIGI activates MAVS.
  MAVS indirectly activates CHUK/IKBKB/IKBKG.
  MAVS binds TRAF3.
  TRAF3 indirectly activates the complex of TBK1 + IKBKE.
  The complex of TBK1 + IKBKE activates IRF3/IRF7 by phosphorylation.
  IRF3/IRF7 induces expression of IFNB1 group (IFNB1, 105061875 [IFNA], 105061876 [IFNA], 105061880 [IFNA], 105061913 [IFNA], 105082393 [IFNA]), IFNG, TNF and CXCL10.
  CHUK/IKBKB/IKBKG phosphorylates NFKBIA.
  NFKB1/RELA dissociates from NFKBIA.
  NFKB1/RELA induces expression of TNF and CXCL10.
  EIF2AK2 activates 105081847 [IFIT1] and EIF2S1.
  EIF2AK2 activates CHUK/IKBKB/IKBKG by phosphorylation.
  105081847 [IFIT1] inhibits EIF3E.
  TLR3 activates TICAM1.
  TICAM1 activates TRAF3 and the complex of TRAF6 + RIPK1.
  IFNB1 group activates the complex of IFNAR1 + IFNAR2.
  The complex of IFNAR1 + IFNAR2 binds JAK1/TYK2.
  JAK1/TYK2 activates STAT1/STAT2 by phosphorylation.
  STAT1/STAT2 binds IRF9.
  IRF9 induces expression of OAS1/105082455 [OAS], EIF2AK2, 105081847 [IFIT1], IRF7, MX1/MX2 and RSAD2.
  SOCS3 inhibits STAT1/STAT2.
  EGF activates EGFR.
  EGFR binds GRB2.
  GRB2 binds SOS2/SOS1.
  SOS2/SOS1 activates HRAS/KRAS/NRAS.
  HRAS/KRAS/NRAS activates BRAF/RAF1/ARAF.
  BRAF/RAF1/ARAF activates MAP2K1/MAP2K2.
  MAP2K1/MAP2K2 activates MAPK1/MAPK3 by phosphorylation.
  PIK3R1 group (PIK3R1, PIK3R3, PIK3R2, PIK3CA, PIK3CB, PIK3CD) activates Phosphatidylinositol-3,4,5-trisphosphate.
  Phosphatidylinositol-3,4,5-trisphosphate activates AKT2/AKT1/AKT3 by phosphorylation.
  AKT2/AKT1/AKT3 inhibits GSK3B, BAD and CDKN1A by phosphorylation.
  GSK3B inhibits CTNNB1.
  PPP2R1A group (PPP2R1A, PPP2R1B, PPP2R2A, PPP2R2B, PPP2R2C, PPP2CB, PPP2CA) indirectly inhibits STAT1/STAT2.
  PIAS1 inhibits STAT1/STAT2.
  YWHAZ group (YWHAZ, YWHAB, YWHAQ, YWHAE, YWHAH, YWHAG) inhibits BRAF/RAF1/ARAF.
  TNF activates TNFRSF1A.
  TNFRSF1A binds TRADD.
  TRADD activates TRAF2 and FADD.
  TRAF2 indirectly activates CHUK/IKBKB/IKBKG.
  CHUK/IKBKB/IKBKG activates NFKBIA.
  FADD activates CASP8.
  CASP8 activates BID and CASP3.
  BID activates BAX and BAK1.
  BAK1 activates CYCS/105065989 [CYC].
  CYCS/105065989 [CYC] activates CASP9.
  CASP9 activates CASP3.
  BAX activates CYCS/105065989 [CYC].
  TP53 induces expression of CDKN1A.
  CDKN1A inhibits CDK2/CDK4/CDK6.
  CDK2/CDK4/CDK6 activates RB1.
  RB1 dissociates from E2F1/E2F2/E2F3.
  PSME3 activates the complex of RXRA/105068615 [RXRA] + NR1H3.
  The complex of RXRA/105068615 [RXRA] + NR1H3 induces expression of CCND1, CDK4 and MYC.
  The complex of RXRA/105068615 [RXRA] + PPARA induces expression of CCND1, CDK4 and MYC.
  FASLG activates FAS.
  FAS activates FADD.
  CFLAR inhibits CASP8.
  APAF1 binds CASP9.

Genes
  PIK3CA (105063312): LOW QUALITY PROTEIN: phosphatidylinositol 4,5-bisphosphate 3-kinase catalytic subunit alpha isoform [K00922; EC 2.7.1.153]
  PIK3CB (105066839): LOW QUALITY PROTEIN: phosphatidylinositol 4,5-bisphosphate 3-kinase catalytic subunit beta isoform [K00922; EC 2.7.1.153]
  PIK3CD (105071167): LOW QUALITY PROTEIN: phosphatidylinositol 4,5-bisphosphate 3-kinase catalytic subunit delta isoform [K00922; EC 2.7.1.153]
  RNASEL (105068943): ribonuclease L [K01165]
  APAF1 (105075026): apoptotic protease-activating factor 1 [K02084]
  CDK4 (105062140): cyclin-dependent kinase 4 [K02089; EC 2.7.11.22]
  CDK6 (105083000): cyclin-dependent kinase 6 [K02091; EC 2.7.11.22]
  CTNNB1 (105061760): catenin beta-1 [K02105]
  BAD (105070634): bcl2-associated agonist of cell death isoform X1 [K02158]
  BAX (105062612): apoptosis regulator BAX isoform X1 [K02159]
  CASP3 (105067685): caspase-3 [K02187; EC 3.4.22.56]
  CDK2 (105075910): cyclin-dependent kinase 2 isoform X1 [K02206; EC 2.7.11.22]
  FADD (105070436): FAS-associated death domain protein [K02373]
  NFKB1 (105067913): nuclear factor NF-kappa-B p105 subunit isoform X1 [K02580]
  PIK3R1 (105064416): phosphatidylinositol 3-kinase regulatory subunit alpha [K02649]
  PIK3R3 (105065663): phosphatidylinositol 3-kinase regulatory subunit gamma [K02649]
  PIK3R2 (105082679): phosphatidylinositol 3-kinase regulatory subunit beta [K02649]
  HRAS (105069943): GTPase HRas isoform X1 [K02833]
  RIPK1 (105079771): receptor-interacting serine/threonine-protein kinase 1 isoform X1 [K02861; EC 2.7.11.1]
  GSK3B (105081598): glycogen synthase kinase-3 beta isoform X1 [K03083; EC 2.7.11.26]
  SOS2 (105078489): son of sevenless homolog 2 [K03099]
  SOS1 (105078987): son of sevenless homolog 1 [K03099]
  TNF (105074074): tumor necrosis factor [K03156]
  TNFRSF1A (105071112): tumor necrosis factor receptor superfamily member 1A [K03158]
  TRADD (105074812): tumor necrosis factor receptor type 1-associated DEATH domain protein [K03171]
  TRAF2 (105068625): TNF receptor-associated factor 2 [K03173; EC 2.3.2.27]
  TRAF3 (105079948): TNF receptor-associated factor 3 isoform X1 [K03174]
  TRAF6 (105076500): TNF receptor-associated factor 6 [K03175; EC 2.3.2.27]
  EIF2S1 (105074689): eukaryotic translation initiation factor 2 subunit 1 [K03237]
  EIF3E (105069654): translation initiation factor 3 subunit E [K03250]
  PPP2R1A (105067189): serine/threonine-protein phosphatase 2A 65 kDa regulatory subunit A alpha isoform [K03456]
  PPP2R1B (105080043): serine/threonine-protein phosphatase 2A 65 kDa regulatory subunit A beta isoform [K03456]
  PPP2R2A (105063763): serine/threonine-protein phosphatase 2A 55 kDa regulatory subunit B alpha isoform isoform X1 [K04354]
  PPP2R2B (105072609): serine/threonine-protein phosphatase 2A 55 kDa regulatory subunit B beta isoform isoform X1 [K04354]
  PPP2R2C (105083253): protein phosphatase 2, regulatory subunit B, gamma [K04354]
  EGF (105067960): pro-epidermal growth factor isoform X1 [K04357]
  EGFR (105067674): epidermal growth factor receptor [K04361; EC 2.7.10.1]
  GRB2 (105065653): growth factor receptor-bound protein 2 [K04364]
  BRAF (105063019): serine/threonine-protein kinase B-raf [K04365; EC 2.7.11.1]
  RAF1 (105067475): RAF proto-oncogene serine/threonine-protein kinase isoform X1 [K04366; EC 2.7.11.1]
  MAP2K1 (105069422): dual specificity mitogen-activated protein kinase kinase 1 [K04368; EC 2.7.12.2]
  MAP2K2 (105078209): dual specificity mitogen-activated protein kinase kinase 2 [K04369; EC 2.7.12.2]
  MAPK1 (105069349): mitogen-activated protein kinase 1 [K04371; EC 2.7.11.24]
  MAPK3 (105082839): mitogen-activated protein kinase 3 [K04371; EC 2.7.11.24]
  MYC (105082940): myc proto-oncogene protein [K04377]
  PPP2CB (105067621): serine/threonine-protein phosphatase 2A catalytic subunit beta isoform [K04382; EC 3.1.3.16]
  PPP2CA (105082124): serine/threonine-protein phosphatase 2A catalytic subunit alpha isoform [K04382; EC 3.1.3.16]
  FASLG (105070302): tumor necrosis factor ligand superfamily member 6 isoform X1 [K04389]
  FAS (105081852): tumor necrosis factor receptor superfamily member 6 isoform X1 [K04390]
  CASP8 (105082299): caspase-8 isoform X1 [K04398; EC 3.4.22.61]
  CASP9 (105070945): caspase-9 [K04399; EC 3.4.22.62]
  TP53 (105077515): cellular tumor antigen p53 [K04451]
  AKT2 (105062855): RAC-beta serine/threonine-protein kinase [K04456; EC 2.7.11.1]
  AKT1 (105079975): RAC-alpha serine/threonine-protein kinase [K04456; EC 2.7.11.1]
  AKT3 (105083596): RAC-gamma serine/threonine-protein kinase [K04456; EC 2.7.11.1]
  CHUK (105081887): inhibitor of nuclear factor kappa-B kinase subunit alpha [K04467; EC 2.7.11.10]
  CCND1 (105070367): G1/S-specific cyclin-D1 [K04503]
  IFNG (105081344): interferon gamma [K04687]
  STAT3 (105080116): signal transducer and activator of transcription 3 [K04692]
  IRF9 (105068803): interferon regulatory factor 9 isoform X1 [K04693]
  SOCS3 (105065593): suppressor of cytokine signaling 3 [K04696]
  PIAS1 (105069511): E3 SUMO-protein ligase PIAS1 [K04706; EC 2.3.2.-]
  CFLAR (105082302): CASP8 and FADD-like apoptosis regulator isoform X1 [K04724]
  BID (105076073): BH3-interacting domain death agonist isoform X1 [K04726]
  NFKBIA (105079152): NF-kappa-B inhibitor alpha [K04734]
  RELA (105070689): transcription factor p65 [K04735]
  IFNAR1 (105070234): interferon alpha/beta receptor 1 [K05130]
  IFNAR2 (105070236): interferon alpha/beta receptor 2 [K05131]
  TLR3 (105067669): toll-like receptor 3 [K05401]
  TBK1 (105081359): serine/threonine-protein kinase TBK1 isoform X1 [K05410; EC 2.7.11.10]
  IRF3 (105062642): interferon regulatory factor 3 [K05411]
  105061875: interferon alpha [K05414]
  105061876: interferon alpha [K05414]
  105061880: interferon alpha [K05414]
  105061913: interferon alpha [K05414]
  105082393: interferon alpha [K05414]
  IFNB1 (105061881): interferon beta [K05415]
  TICAM1 (105078232): TIR domain-containing adapter molecule 1 [K05842]
  CLDN2 (105061983): claudin-2 [K06087]
  105064524: uncharacterized protein LOC105064524 [K06087]
  105064530: putative claudin-25 [K06087]
  CLDN6 (105064825): claudin-6 isoform X1 [K06087]
  CLDN9 (105064826): claudin-9 [K06087]
  CLDN11 (105066691): claudin-11 [K06087]
  CLDN18 (105066851): claudin-18 isoform X1 [K06087]
  CLDN15 (105067246): claudin-15 [K06087]
  CLDN23 (105067641): claudin-23 [K06087]
  CLDN24 (105067695): putative claudin-24 [K06087]
  CLDN22 (105067696): claudin-22 [K06087]
  CLDN25 (105067861): putative claudin-25 [K06087]
  CLDN14 (105070202): claudin-14 [K06087]
  CLDN8 (105070264): claudin-8 [K06087]
  CLDN17 (105070265): claudin-17 [K06087]
  CLDN5 (105070542): claudin-5 [K06087]
  CLDN1 (105072353): claudin-1 [K06087]
  CLDN16 (105072354): claudin-16 [K06087]
  CLDN12 (105072497): claudin-12 [K06087]
  CLDN10 (105072673): claudin-10 isoform X1 [K06087]
  CLDN19 (105072737): claudin-19 [K06087]
  CLDN20 (105077342): claudin-20 [K06087]
  CLDN7 (105077486): claudin-7 [K06087]
  CLDN3 (105082730): claudin-3 [K06087]
  CLDN4 (105082731): claudin-4 [K06087]
  OCLN (105064403): occludin [K06088]
  CD81 (105070384): CD81 antigen [K06508]
  RB1 (105066145): retinoblastoma-associated protein [K06618]
  E2F3 (105061681): transcription factor E2F3 [K06620]
  CDKN1A (105064166): cyclin-dependent kinase inhibitor 1 [K06625]
  YWHAE (105071521): 14-3-3 protein epsilon [K06630]
  PSME3 (105080092): proteasome activator complex subunit 3 [K06698]
  IKBKB (105071245): inhibitor of nuclear factor kappa-B kinase subunit beta [K07209; EC 2.7.11.10]
  IKBKG (105076053): NF-kappa-B essential modulator [K07210]
  IKBKG (105076396): inhibitor of nuclear factor kappa-B kinase subunit gamma [K07210]
  IKBKE (105075432): inhibitor of nuclear factor kappa-B kinase subunit epsilon [K07211; EC 2.7.11.10]
  PPARA (105073019): peroxisome proliferator-activated receptor alpha [K07294]
  KRAS (105062297): GTPase KRas [K07827]
  NRAS (105079555): GTPase NRas [K07828]
  RXRA (105068579): retinoic acid receptor RXR-alpha [K08524]
  105068615: uncharacterized protein LOC105068615 [K08524]
  NR1H3 (105076451): oxysterols receptor LXR-alpha [K08536]
  105065989: cytochrome c [K08738]
  CYCS (105079817): cytochrome c [K08738]
  ARAF (105079376): LOW QUALITY PROTEIN: serine/threonine-protein kinase A-Raf [K08845; EC 2.7.11.1]
  E2F2 (105071122): transcription factor E2F2 [K09389]
  IRF7 (105069905): interferon regulatory factor 7 [K09447]
  JAK1 (105064618): tyrosine-protein kinase JAK1 isoform X1 [K11217; EC 2.7.10.2]
  TYK2 (105068381): non-receptor tyrosine-protein kinase TYK2 [K11219; EC 2.7.10.2]
  STAT1 (105063982): signal transducer and activator of transcription 1-alpha/beta isoform X1 [K11220]
  STAT2 (105075886): signal transducer and activator of transcription 2 [K11221]
  LDLR (105078333): low-density lipoprotein receptor isoform X1 [K12473]
  RIGI (105078736): probable ATP-dependent RNA helicase DDX58 [K12646; EC 5.6.2.6]
  MAVS (105083024): mitochondrial antiviral-signaling protein [K12648]
  CXCL10 (105080363): C-X-C motif chemokine 10 [K12671]
  SCARB1 (105080678): scavenger receptor class B member 1 [K13885]
  BAK1 (105064215): bcl-2 homologous antagonist/killer isoform X1 [K14021]
  OAS1 (105080586): 2'-5'-oligoadenylate synthase 1 [K14216; EC 2.7.7.84]
  105082455: 2'-5'-oligoadenylate synthase 1-like [K14216; EC 2.7.7.84]
  105081847: interferon-induced protein with tetratricopeptide repeats 1 [K14217]
  MX1 (105071645): interferon-induced GTP-binding protein Mx [K14754]
  MX2 (105071646): interferon-induced GTP-binding protein Mx [K14754]
  RSAD2 (105076044): radical S-adenosyl methionine domain-containing protein 2 [K15045]
  EIF2AK2 (105078966): interferon-induced, double-stranded RNA-activated protein kinase isoform X1 [K16195; EC 2.7.11.1]
  YWHAZ (105069622): 14-3-3 protein zeta/delta [K16197]
  YWHAB (105071914): 14-3-3 protein beta/alpha [K16197]
  YWHAQ (105076035): 14-3-3 protein theta [K16197]
  YWHAH (105063452): 14-3-3 protein eta [K16198]
  YWHAG (105082704): 14-3-3 protein gamma [K16198]
  E2F1 (105073627): transcription factor E2F1 [K17454]

This pathway is Hepatitis C - Camelus bactrianus (Bactrian camel).
KEGG pathway cbai05160
Class: Human Diseases > Infectious disease: viral
